Organism: Paenibacillus spiritus. Proteins placed by automatic annotation (unreviewed entries).

Sub-pathway: 1-deoxy-D-xylulose 5-phosphate from D-glyceraldehyde 3-phosphate and pyruvate
Step 1 of 1: 1-deoxy-D-xylulose-5-phosphate synthase (EC 2.2.1.7). Genes: dxs (F4V43_03000, A0A5J5GIM4)
  D-glyceraldehyde 3-phosphate + pyruvate + H(+) = 1-deoxy-D-xylulose 5-phosphate + CO2 [RHEA:12605]

Pathway: 1-deoxy-D-xylulose 5-phosphate biosynthesis (metabolic intermediate biosynthesis) in Paenibacillus spiritus.
